# Drug metabolism - cytochrome P450 - Mesitornis unicolor (brown roatelo)
KEGG pathway mui00982
Organism: Mesitornis unicolor (brown roatelo) (Eukaryotes > Animals > Birds > other Neoaves)
Genes are placed on KEGG's reference pathway by orthology. The organism may not use every step.
Class: Metabolism > Xenobiotics biodegradation and metabolism

## Reactions
Morphine (BAN) => Morphine-3-glucuronide. Morphine + UDP-glucuronate <=> Morphine-3-glucuronide + UDP (R08262, EC 2.4.1.17). Catalysed by glucuronosyltransferase: 104544272, 104547190, 104535820, 104547189.
Morphine (BAN) => Morphine-6-glucuronide. Morphine + UDP-glucuronate <=> Morphine-6-glucuronide + UDP (R08263, EC 2.4.1.17). Catalysed by glucuronosyltransferase: 104544272, 104547190, 104535820, 104547189.
Codeine (USP) => Codeine-6-glucuronide. UDP-glucuronate + Codeine <=> UDP + Codeine-6-glucuronide (R08261, EC 2.4.1.17). Catalysed by glucuronosyltransferase: 104544272, 104547190, 104535820, 104547189.
Tamoxifen (INN) => Tamoxifen N-oxide. Tamoxifen + Oxygen + NADPH + H+ <=> Tamoxifen N-oxide + NADP+ + H2O (R08266, EC 1.14.13.8). Catalysed by dimethylaniline monooxygenase (N-oxide forming) / hypotaurine monooxygenase: 104540582, 104547194, 104547196, FMO5 (104538452).
Aldophosphamide => 4-Glutathionyl cyclophosphamide. Aldophosphamide + Glutathione <=> 4-Glutathionyl cyclophosphamide + H2O (R08280, EC 2.5.1.18). Catalysed by glutathione S-transferase: 104545201, 104545202, GSTO1 (104540158), 104545413, 104547064, 104533632, MGST3 (104543236), MGST1 (104543322), MGST2 (104543874); prostaglandin-H2 D-isomerase / glutathione transferase: HPGDS (104534401); glutathione S-transferase kappa 1: GSTK1 (104534429).
Aldophosphamide => Alcophosphamide. Aldophosphamide + NADH + H+ <=> Alcophosphamide + NAD+ (R08281, EC 1.1.1.1). Catalysed by S-(hydroxymethyl)glutathione dehydrogenase / alcohol dehydrogenase: ADH5 (104534773); alcohol dehydrogenase 1/7: 104543141.
Aldophosphamide => Carboxyphosphamide. Aldophosphamide + NAD+ + H2O <=> Carboxyphosphamide + NADH + H+ (R08282, EC 1.2.1.5). Catalysed by aldehyde dehydrogenase (NAD(P)+): 104548127, 104548128.
Aldophosphamide => Carboxyphosphamide. Aldophosphamide + NADP+ + H2O <=> Carboxyphosphamide + NADPH + H+ (R08283, EC 1.2.1.5). Catalysed by aldehyde dehydrogenase (NAD(P)+): 104548127, 104548128.
2-Phenyl-1,3-propanediol monocarbamate => 3-Carbamoyl-2-phenylpropionaldehyde. 2-Phenyl-1,3-propanediol monocarbamate + NAD+ <=> 3-Carbamoyl-2-phenylpropionaldehyde + NADH + H+ (R08306, EC 1.1.1.1). Catalysed by S-(hydroxymethyl)glutathione dehydrogenase / alcohol dehydrogenase: ADH5; alcohol dehydrogenase 1/7: 104543141.
3-Carbamoyl-2-phenylpropionaldehyde => 3-Carbamoyl-2-phenylpropionic acid. 3-Carbamoyl-2-phenylpropionaldehyde + NAD+ + H2O <=> 3-Carbamoyl-2-phenylpropionic acid + NADH + H+ (R08307, EC 1.2.1.5). Catalysed by aldehyde dehydrogenase (NAD(P)+): 104548127, 104548128.
4-Hydroxy-5-phenyltetrahydro-1,3-oxazin-2-one => 5-Phenyl-1,3-oxazinane-2,4-dione. 4-Hydroxy-5-phenyltetrahydro-1,3-oxazin-2-one + NAD+ <=> 5-Phenyl-1,3-oxazinane-2,4-dione + NADH + H+ (R08310, EC 1.1.1.1). Catalysed by S-(hydroxymethyl)glutathione dehydrogenase / alcohol dehydrogenase: ADH5; alcohol dehydrogenase 1/7: 104543141.
Didemethylcitalopram => Citalopram aldehyde. Didemethylcitalopram + H2O + Oxygen <=> Citalopram aldehyde + Ammonia + Hydrogen peroxide (R08348, EC 1.4.3.4). Catalysed by monoamine oxidase: 104546479, 104546480.
Citalopram aldehyde => Citalopram propionic acid. Citalopram aldehyde + H2O + Oxygen <=> Citalopram propionic acid + Hydrogen peroxide (R08349, EC 1.2.3.1). Catalysed by aldehyde oxidase: AOX1 (104533676).
Demethylcitalopram => Citalopram aldehyde. Demethylcitalopram + Oxygen + H2O <=> Citalopram aldehyde + Methylamine + Hydrogen peroxide (R08347, EC 1.4.3.4). Catalysed by monoamine oxidase: 104546479, 104546480.
Citalopram (USP/INN) => Citalopram aldehyde. Citalopram + Oxygen + H2O <=> Citalopram aldehyde + Dimethylamine + Hydrogen peroxide (R08346, EC 1.4.3.4). Catalysed by monoamine oxidase: 104546479, 104546480.
